A KEGG organism pathway
Organism: Gaopeijia maritima (Prokaryotes > Bacteria > Gemmatimonadota > Gaopeijia)
Genes are placed on KEGG's reference pathway by orthology. The organism may not use every step.
Only part of this genome's gene assignments is listed here.

## Reactions
* UDP-N-acetyl-alpha-D-glucosamine => UDP-3-O-(3-hydroxytetradecanoyl)-N-acetylglucosamine. (3R)-3-Hydroxytetradecanoyl-[acyl-carrier protein] + UDP-N-acetyl-alpha-D-glucosamine <=> Acyl-carrier protein + UDP-3-O-(3-hydroxytetradecanoyl)-N-acetylglucosamine (R04567, EC 2.3.1.129). Catalysed by UDP-N-acetylglucosamine acyltransferase: lpxA (V3331_05815).
* UDP-3-O-(3-hydroxytetradecanoyl)-D-glucosamine => UDP-2,3-bis(3-hydroxytetradecanoyl)glucosamine. UDP-3-O-(3-hydroxytetradecanoyl)-D-glucosamine + (3R)-3-Hydroxytetradecanoyl-[acyl-carrier protein] <=> UDP-2,3-bis(3-hydroxytetradecanoyl)glucosamine + Acyl-carrier protein (R04550, EC 2.3.1.191). Catalysed by UDP-3-O-[3-hydroxymyristoyl] glucosamine N-acyltransferase: lpxD (V3331_05825).
* UDP-2,3-bis(3-hydroxytetradecanoyl)glucosamine + Lipid X => Lipid A disaccharide. UDP-2,3-bis(3-hydroxytetradecanoyl)glucosamine + Lipid X <=> UDP + Lipid A disaccharide (R04606, EC 2.4.1.182). Catalysed by lipid-A-disaccharide synthase: lpxB (V3331_05800).
* Lipid A disaccharide => 2,3,2'3'-Tetrakis(3-hydroxytetradecanoyl)-D-glucosaminyl-1,6-beta-D-glucosamine 1,4'-bisphosphate. ATP + Lipid A disaccharide <=> ADP + 2,3,2'3'-Tetrakis(3-hydroxytetradecanoyl)-D-glucosaminyl-1,6-beta-D-glucosamine 1,4'-bisphosphate (R04657, EC 2.7.1.130). Catalysed by tetraacyldisaccharide 4'-kinase: V3331_05790.

## Other genes on the map
* waaF (V3331_02505): lipopolysaccharide heptosyltransferase II [K02843; EC 2.4.99.24]

Name of this pathway: Lipopolysaccharide biosynthesis - Gaopeijia maritima
KEGG pathway gmt00540
Class: Metabolism > Glycan biosynthesis and metabolism

Lipopolysaccharide (LPS) is the major component of the outer membrane of Gram-negative bacteria consisting of three domains: a hydrophobic anchor called lipid A, a non-repeating core oligosaccharide (OS) and a repetitive glycan polymer called O-antigen or O-polysaccharide (O-PS). The enzymes for the biosynthesis of lipid A are well conserved among Gram-negative bacterial species. The core OS connecting lipid A with O-antigen is divided into inner and outer parts. Five core types, K-12 and R1-R4, are identified in Escherichia coli, with the common inner part composed of Kdo (ketodeoxyoctulosonic acid) and Hep (heptose) residues and the outer part made of various sugar residues. O-antigen is the most variable part used for serotyping of pathogenic Escherichia coli, where about 170 types are known. All three domains are involved in toxicity, pathogenicity, antimicrobial resistance and other activities.
